L-isoleucine biosynthesis in Nitrosopumilus maritimus SCM1

Class: Amino-acid biosynthesis. Proteins placed by automatic annotation (unreviewed entries).

Sub-pathway: L-isoleucine from 2-oxobutanoate
Step 1 of 4: acetolactate synthase (EC 2.2.1.6). Genes: Nmar_1071 (A9A4I9), Nmar_1072 (A9A4J0)
  2 pyruvate + H(+) = (2S)-2-acetolactate + CO2 [RHEA:25249]
Step 3 of 4: dihydroxy-acid dehydratase (EC 4.2.1.9). Genes: ilvD (Nmar_0886, A9A271)
  (2R)-2,3-dihydroxy-3-methylbutanoate = 3-methyl-2-oxobutanoate + H2O [RHEA:24809]
  (2R,3R)-2,3-dihydroxy-3-methylpentanoate = (S)-3-methyl-2-oxopentanoate + H2O [RHEA:27694]
Step 4 of 4: branched-chain-amino-acid transaminase (EC 2.6.1.42). Genes: ilvE (Nmar_0248, A9A316)
  L-valine + 2-oxoglutarate = 3-methyl-2-oxobutanoate + L-glutamate [RHEA:24813]
  L-leucine + 2-oxoglutarate = 4-methyl-2-oxopentanoate + L-glutamate [RHEA:18321]
  L-isoleucine + 2-oxoglutarate = (S)-3-methyl-2-oxopentanoate + L-glutamate [RHEA:24801]
Step 4 of 4: branched-chain-amino-acid transaminase (EC 2.6.1.42). Genes: ilvE (Nmar_0192, A9A1W7)
  L-valine + 2-oxoglutarate = 3-methyl-2-oxobutanoate + L-glutamate [RHEA:24813]
  L-isoleucine + 2-oxoglutarate = (S)-3-methyl-2-oxopentanoate + L-glutamate [RHEA:24801]
  L-leucine + 2-oxoglutarate = 4-methyl-2-oxopentanoate + L-glutamate [RHEA:18321]

Not placed at a step:
Other members. Genes: Nmar_0848 (A9A5N3)
